One subsystem of EMBL GEMs Microbacterium hominis NBRC 15708, a genome-scale metabolic model of Microbacterium hominis NBRC 15708: 6 reactions and 6 genes.
The model file names no subsystems; reactions are grouped by the subsystem or pathway that their identifiers have in BiGG, VMH, KEGG or MetaCyc, so a group may be only a fragment of its pathway.

- L-Lysine + O2 => CO2 + H+ + H2O + 5-Aminopentanamide in the cytosol. Lysine oxygenase (EC 1.13.12.2), no gene assigned.
- H2O + 5-Aminopentanamide => 5-Aminopentanoate + Ammonia in the cytosol. APENTAMAH (EC 3.5.1.30), encoded by WP_060960189.1.
- 2-Oxoglutarate + 5-Aminopentanoate <=> L-Glutamate + 5-Oxopentanoate in the cytosol. 5-aminopentanoate:2-oxoglutarate aminotransferase (EC 2.6.1.48), encoded by WP_060960221.1.
- H2O + Nicotinamide adenine dinucleotide + 5-Oxopentanoate => 2 H+ + Nicotinamide adenine dinucleotide - reduced + Glutarate in the cytosol. Glutarate-semialdehyde:NAD+ oxidoreductase (EC 1.2.1.20), encoded by WP_056208485.1 or WP_060959219.1 or WP_060960125.1 or WP_061782323.1.
- ATP + Coenzyme A + Glutarate => ADP + Phosphate + Glutaryl-CoA in the cytosol. Glutaryl-CoA synthetase (EC 6.2.1.6), no gene assigned.
- Flavin adenine dinucleotide oxidized + H+ + Glutaryl-CoA => Crotonoyl-CoA + CO2 + Flavin adenine dinucleotide reduced in the cytosol. Glutaryl-CoA dehydrogenase (citosol) (EC 1.3.99.7), no gene assigned.

Genes: WP_060960189.1, WP_060960221.1, WP_056208485.1, WP_060959219.1, WP_060960125.1, WP_061782323.1

Subsystem: Lysine metabolism